One subsystem of Hypericibacter-adhaerens (paromita98/RECONSTRUCTION-OF-GENOME-SCALE-METABOLIC-MODEL), a genome-scale metabolic model of Hypericibacter adhaerens: 6 reactions and 19 genes.

reaction | equation | compartment | EC | gene rule | PMID
lactaldehyde:NADP+ oxidoreductase | NADP + Lactaldehyde <=> H+ + NADPH + 2-Oxopropanal | cytosol | 1.1.1.283 | NZ_CP042582_1_4682202_4681402 | -
Pyruvaldehyde:NAD+ oxidoreductase | H2O + NAD + 2-Oxopropanal => 2 H+ + Pyruvate + NADH | cytosol | 1.2.1.22 | NZ_CP042582_1_1089414_1090823 or NZ_CP042582_1_1991488_1992942 or NZ_CP042582_1_2425901_2427379 or NZ_CP042582_1_2951513_2950020 or NZ_CP042582_1_2965635_2967062 or NZ_CP042582_1_3060313_3058838 or NZ_CP042582_1_3361461_3360064 or NZ_CP042582_1_4032008_4030599 or NZ_CP042582_1_4076537_4075089 or NZ_CP042582_1_5062143_5063585 or NZ_CP042582_1_5118402_5119871 or NZ_CP042582_1_5321976_5320555 or NZ_CP042582_1_5355824_5357293 or NZ_CP042582_1_714560_713142 or NZ_CP042582_1_716219_714801 or NZ_CP042582_1_722173_720722 or NZ_CP042582_1_957143_958567 | -
(S)-Lactaldehyde:NADP+ oxidoreductase | H+ + NADPH + 2-Oxopropanal => NADP + L-Lactaldehyde | cytosol | 1.1.1.283 | NZ_CP042582_1_4682202_4681402 | -
(S)-lactaldehyde:NAD+ oxidoreductase | H2O + NAD + L-Lactaldehyde => 2 H+ + NADH + L-Lactate | cytosol | 1.2.1.21 | NZ_CP042582_1_1089414_1090823 or NZ_CP042582_1_1991488_1992942 or NZ_CP042582_1_2425901_2427379 or NZ_CP042582_1_2951513_2950020 or NZ_CP042582_1_2965635_2967062 or NZ_CP042582_1_3060313_3058838 or NZ_CP042582_1_3361461_3360064 or NZ_CP042582_1_4032008_4030599 or NZ_CP042582_1_4076537_4075089 or NZ_CP042582_1_5062143_5063585 or NZ_CP042582_1_5118402_5119871 or NZ_CP042582_1_5321976_5320555 or NZ_CP042582_1_5355824_5357293 or NZ_CP042582_1_714560_713142 or NZ_CP042582_1_716219_714801 or NZ_CP042582_1_722173_720722 or NZ_CP042582_1_957143_958567 | -
(S)-Lactate:ferricytochrome-c 2-oxidoreductase | 2 Cytochrome c3+ + L-Lactate => 2 H+ + Pyruvate + 2 Cytochrome c2+ | cytosol | 1.1.2.3 | NZ_CP042582_1_314804_315943 | -
lactaldehyde:NADP+ oxidoreductase | NADP + D-Lactaldehyde <=> H+ + NADPH + 2-Oxopropanal | cytosol | 1.1.1.283 | NZ_CP042582_1_4682202_4681402 | -

Subsystem: methylglyoxal degradation V